A KEGG organism pathway
Organism: Thermosipho melanesiensis (Prokaryotes > Bacteria > Thermotogota > Thermosipho)
Derived from the reference map by orthology, which does not show that the pathway is active here.

Reaction sequence 1
1. Pantothenate => D-4'-Phosphopantothenate. ATP + Pantothenate <=> ADP + D-4'-Phosphopantothenate (R03018, EC 2.7.1.33). Catalysed by type III pantothenate kinase: Tmel_1367.
2. D-4'-Phosphopantothenate => (R)-4'-Phosphopantothenoyl-L-cysteine. CTP + D-4'-Phosphopantothenate + L-Cysteine <=> CMP + Diphosphate + (R)-4'-Phosphopantothenoyl-L-cysteine (R04231, EC 6.3.2.5). Catalysed by phosphopantothenoylcysteine decarboxylase / phosphopantothenate---cysteine ligase: Tmel_1306.
3. (R)-4'-Phosphopantothenoyl-L-cysteine => Pantetheine 4'-phosphate. (R)-4'-Phosphopantothenoyl-L-cysteine <=> Pantetheine 4'-phosphate + CO2 (R03269, EC 4.1.1.36). Catalysed by phosphopantothenoylcysteine decarboxylase / phosphopantothenate---cysteine ligase: Tmel_1306.
4. Pantetheine 4'-phosphate <=> Dephospho-CoA. ATP + Pantetheine 4'-phosphate <=> Diphosphate + Dephospho-CoA (R03035, EC 2.7.7.3). Catalysed by pantetheine-phosphate adenylyltransferase: Tmel_0516.
5. Dephospho-CoA => CoA. ATP + Dephospho-CoA <=> ADP + CoA (R00130, EC 2.7.1.24). Catalysed by dephospho-CoA kinase: Tmel_1845.

Reaction sequence 2 (genes listed for only part of it)
1. L-Valine <=> 3-Methyl-2-oxobutanoic acid. L-Valine + 2-Oxoglutarate <=> 3-Methyl-2-oxobutanoic acid + L-Glutamate (R01214, EC 2.6.1.42). Catalysed by branched-chain amino acid aminotransferase: Tmel_0673.
2. 3-Methyl-2-oxobutanoic acid => 2-Dehydropantoate. 5,10-Methylenetetrahydrofolate + 3-Methyl-2-oxobutanoic acid + H2O <=> Tetrahydrofolate + 2-Dehydropantoate (R01226, EC 2.1.2.11). Catalysed by 3-methyl-2-oxobutanoate hydroxymethyltransferase: Tmel_1307.
3. 2-Dehydropantoate <=> (R)-Pantoate. Reaction R02472. No gene is listed for this step.
4. New starting compound: L-Aspartate => beta-Alanine. L-Aspartate <=> beta-Alanine + CO2 (R00489, EC 4.1.1.11). Catalysed by aspartate 1-decarboxylase: Tmel_0284.
5. (R)-Pantoate + beta-Alanine => Pantothenate. ATP + (R)-Pantoate + beta-Alanine <=> AMP + Diphosphate + Pantothenate (R02473, EC 6.3.2.1). Catalysed by pantoate--beta-alanine ligase: Tmel_1610.

Further reactions
* 3-Aminopropanal => beta-Alanine. 3-Aminopropanal + NAD+ + H2O <=> beta-Alanine + NADH + H+ (R00904, EC 1.2.1.3). Catalysed by aldehyde dehydrogenase (NAD+): Tmel_1830.
* Pantetheine 4'-phosphate <=> Dephospho-CoA. Dephospho-CoA + H2O <=> Pantetheine 4'-phosphate + AMP (R03036, EC 3.6.1.9). Catalysed by nucleoside triphosphate diphosphatase: Tmel_1518.
* 5,6-Dihydrouracil => 3-Ureidopropionate. 5,6-Dihydrouracil + H2O <=> 3-Ureidopropionate (R02269, EC 3.5.2.2). Catalysed by dihydropyrimidinase: Tmel_0119.
* Pantetheine => Pantetheine 4'-phosphate. ATP + Pantetheine <=> ADP + Pantetheine 4'-phosphate (R02971, EC 2.7.1.33). Catalysed by type III pantothenate kinase: Tmel_1367.
* N-((R)-Pantothenoyl)-L-cysteine => (R)-4'-Phosphopantothenoyl-L-cysteine. ATP + N-((R)-Pantothenoyl)-L-cysteine <=> ADP + (R)-4'-Phosphopantothenoyl-L-cysteine (R04391, EC 2.7.1.33). Catalysed by type III pantothenate kinase: Tmel_1367.

This pathway is Pantothenate and CoA biosynthesis - Thermosipho melanesiensis.
KEGG pathway tme00770
Class: Metabolism > Metabolism of cofactors and vitamins

Modules complete in this genome
* Coenzyme A biosynthesis, pantothenate => CoA (M00120)
